Organism: Oryza brachyantha
Source: MapMan bin assignment (PLAZA 5.0)

Genes assigned to this bin (2):
- LOC102703354 (mitochondrial import inner membrane translocase subunit Tim9)
- LOC102711157 (mitochondrial import inner membrane translocase subunit Tim9-like)

MapMan bin: Protein translocation > mitochondrion > inner mitochondrion membrane TIM22 insertion system > component Tim9
Identifier: 23.2.4.3
Parent bin: Protein translocation > mitochondrion > inner mitochondrion membrane TIM22 insertion system
